ecModel_batch_curated (Yeast-Species-GEMs, ec_Lachancea_thermotolerans_GEM): Fatty acid degradation
Organism: Lachancea thermotolerans
117 reactions and 19 genes.

reaction | equation | compartment | EC | gene rule | PMID
acetyl-CoA C-acyltransferase (palmitoyl-CoA) | 3-oxooctadecanoyl-CoA + CoA => acetyl-CoA + palmitoyl-CoA | peroxisome | 2.3.1.16 | POT1 | -
acyl-CoA oxidase (hexadecanoyl-CoA) | oxygen + palmitoyl-CoA => hexadec-2-enoyl-CoA + hydrogen peroxide | peroxisome | 1.3.3.6 | POX1 | -
fatty-acid--CoA ligase (hexadecanoate) (reversible) | AMP + diphosphate + palmitoyl-CoA => ATP + CoA + palmitate | peroxisome | 6.2.1.3 | FAA2 | -
fatty-acid--CoA ligase (hexadecanoate) | ATP + CoA + palmitate => AMP + diphosphate + palmitoyl-CoA | peroxisome | 6.2.1.3 | FAA2 | -
acetyl-CoA C-acyltransferase (tetracosanoyl-CoA) | 3-oxohexacosanoyl-CoA + CoA => acetyl-CoA + tetracosanoyl-CoA | peroxisome | 2.3.1.16 | POT1 | -
acyl-CoA oxidase (tetracosanoyl-CoA) | oxygen + tetracosanoyl-CoA => hydrogen peroxide + trans-tetracos-2-enoyl-CoA | peroxisome | 1.3.3.6 | POX1 | -
acetyl-CoA C-acyltransferase (myristoyl-CoA) | 3-oxopalmitoyl-CoA + CoA => acetyl-CoA + myristoyl-CoA | peroxisome | 2.3.1.16 | POT1 | -
acyl-CoA oxidase (tetradecanoyl-CoA) | myristoyl-CoA + oxygen => hydrogen peroxide + trans-tetradec-2-enoyl-CoA | peroxisome | 1.3.3.6 | POX1 | -
fatty-acid--CoA ligase (tetradecanoate) (reversible) | AMP + diphosphate + myristoyl-CoA => ATP + CoA + myristate | peroxisome | 6.2.1.3 | FAA2 | -
fatty-acid--CoA ligase (tetradecanoate) | ATP + CoA + myristate => AMP + diphosphate + myristoyl-CoA | peroxisome | 6.2.1.3 | FAA2 | -
acetyl-CoA C-acyltransferase (lauroyl-CoA) | 3-oxotetradecanoyl-CoA + CoA => acetyl-CoA + lauroyl-CoA | peroxisome | 2.3.1.16 | POT1 | -
acyl-CoA oxidase (dodecanoyl-CoA) | lauroyl-CoA + oxygen => hydrogen peroxide + trans-dodec-2-enoyl-CoA | peroxisome | 1.3.3.6 | POX1 | -
fatty-acid--CoA ligase (dodecanoate) (reversible) | AMP + diphosphate + lauroyl-CoA => ATP + CoA + laurate | peroxisome | 6.2.1.3 | FAA2 | -
fatty-acid--CoA ligase (dodecanoate) | ATP + CoA + laurate => AMP + diphosphate + lauroyl-CoA | peroxisome | 6.2.1.3 | FAA2 | -
acetyl-CoA C-acyltransferase (octanoyl-CoA) | 3-oxodecanoyl-CoA + CoA => acetyl-CoA + octanoyl-CoA | peroxisome | 2.3.1.16 | POT1 | -
acyl-CoA oxidase (octanoyl-CoA) | octanoyl-CoA + oxygen => hydrogen peroxide + trans-oct-2-enoyl-CoA | peroxisome | 1.3.3.6 | POX1 | -
fatty-acid--CoA ligase (octanoate) (reversible) | AMP + diphosphate + octanoyl-CoA => ATP + CoA + octanoate | peroxisome | 6.2.1.3 | FAA2 | -
fatty-acid--CoA ligase (octanoate) | ATP + CoA + octanoate => AMP + diphosphate + octanoyl-CoA | peroxisome | 6.2.1.3 | FAA2 | -
acetyl-CoA C-acyltransferase (decanoyl-CoA) | 3-oxolauroyl-CoA + CoA => acetyl-CoA + decanoyl-CoA | peroxisome | 2.3.1.16 | POT1 | -
acyl-CoA oxidase (decanoyl-CoA) | decanoyl-CoA + oxygen => hydrogen peroxide + trans-dec-2-enoyl-CoA | peroxisome | 1.3.3.6 | POX1 | -
fatty-acid--CoA ligase (decanoate) (reversible) | AMP + decanoyl-CoA + diphosphate => ATP + CoA + decanoate | peroxisome | 6.2.1.3 | FAA2 | -
fatty-acid--CoA ligase (decanoate) | ATP + CoA + decanoate => AMP + decanoyl-CoA + diphosphate | peroxisome | 6.2.1.3 | FAA2 | -
acyl-CoA oxidase (hexacosanoyl-CoA) | hexacosanoyl-CoA + oxygen => hydrogen peroxide + trans-hexacos-2-enoyl-CoA | peroxisome | 1.3.3.6 | POX1 | -
mitochondrial alcohol dehydrogenase | acetaldehyde + H+ + NADH => ethanol + NAD | mitochondrion | 1.1.1.1 | ADH4 or ADH3 | -
aldehyde dehydrogenase (2-methylbutanol, NAD) | 2-methylbutanal + H+ + NADH => 2-methylbutanol + NAD | mitochondrion | 1.1.1.1 | ADH4 or ADH3 | -
aldehyde dehydrogenase (2-phenylethanol, NAD) | H+ + NADH + phenylacetaldehyde => 2-phenylethanol + NAD | mitochondrion | 1.1.1.1 | ADH4 or ADH3 | -
aldehyde dehydrogenase (acetylaldehyde, NAD) | acetaldehyde + H2O + NAD => acetate + 2 H+ + NADH | mitochondrion | 1.2.1.5 | ALD4 | -
aldehyde dehydrogenase (acetylaldehyde, NADP) | acetaldehyde + H2O + NADP(+) => acetate + 2 H+ + NADPH | mitochondrion | 1.2.1.5 | ALD5 or ALD4 | -
aldehyde dehydrogenase (indole-3-acetaldehyde, NAD) | H2O + indol-3-ylacetaldehyde + NAD => 2 H+ + indole-3-acetate + NADH | mitochondrion | 1.2.1.5 | ALD4 | -
aldehyde dehydrogenase (indole-3-acetaldehyde, NADP) | H2O + indol-3-ylacetaldehyde + NADP(+) => 2 H+ + indole-3-acetate + NADPH | mitochondrion | 1.2.1.5 | ALD5 or ALD4 | -
aldehyde dehydrogenase (isoamyl alcohol, NAD) | 3-methylbutanal + H+ + NADH => isoamylol + NAD | mitochondrion | 1.1.1.1 | ADH4 or ADH3 | -
aldehyde dehydrogenase (isobutyl alcohol, NAD) | H+ + isobutyraldehyde + NADH => isobutanol + NAD | mitochondrion | 1.1.1.1 | ADH4 or ADH3 | -
aldehyde dehydrogenase (tryptophol, NAD) | H+ + indol-3-ylacetaldehyde + NADH => NAD + tryptophol | mitochondrion | 1.1.1.1 | ADH4 or ADH3 | -
Aminobutyraldehyde dehydrogenase | 4-aminobutanal + H2O + NAD => gamma-aminobutyrate + 2 H+ + NADH | mitochondrion | 1.2.1.5 | ALD4 | -
N-formyltyrosine oxidase | H+ + 2 N-formyl-L-tyrosine + NADPH => N,N'-diformyldityrosine + NADP(+) | cytoplasm | 1.14.14.- | DIT2 and DIT1 | -
aldehyde dehydrogenase (acetaldehyde, NADP) | acetaldehyde + H2O + NADP(+) => acetate + 2 H+ + NADPH | cytoplasm | 1.2.1.4 | ALD6 | -
aldehyde dehydrogenase (indole-3-acetaldehyde, NADP) | H2O + indol-3-ylacetaldehyde + NADP(+) => 2 H+ + indole-3-acetate + NADPH | cytoplasm | 1.2.1.4 | ALD6 | -
phytoceramidase | cerotic acid + phytosphingosine => ceramide-2 (C26) | endoplasmic reticulum | 1.14.14.- | DIT2 | -
acetyl-CoA C-acyltransferase (acetyl-CoA) | CoA + acetoacetyl-CoA => 2 acetyl-CoA | peroxisome | 2.3.1.16 | POT1 | -
acetyl-CoA C-acyltransferase (butanoyl-CoA) | CoA + 3-oxohexanoyl-CoA => acetyl-CoA + butanoyl-CoA | peroxisome | 2.3.1.16 | POT1 | -
acyl-CoA oxidase (butanoyl-CoA) | oxygen + butanoyl-CoA => hydrogen peroxide + but-2-enoyl-CoA | peroxisome | 1.3.3.6 | POX1 | -
acetyl-CoA C-acyltransferase (hexanoyl-CoA) | CoA + 3-oxooctanoyl-CoA => acetyl-CoA + hexanoyl-CoA | peroxisome | 2.3.1.16 | POT1 | -
acyl-CoA oxidase (hexanoyl-CoA) | oxygen + hexanoyl-CoA => hydrogen peroxide + trans-hex-2-enoyl-CoA | peroxisome | 1.3.3.6 | POX1 | -
acetyl-CoA C-acyltransferase (stearoyl-CoA) | CoA + 3-oxoicosanoyl-CoA => acetyl-CoA + stearoyl-CoA | peroxisome | 2.3.1.16 | POT1 | -
acyl-CoA oxidase (octadecanoyl-CoA) | oxygen + stearoyl-CoA => hydrogen peroxide + trans-octadec-2-enoyl-CoA | peroxisome | 1.3.3.6 | POX1 | -
fatty-acid--CoA ligase (octadecanoate), peroxisome (reversible) | AMP + diphosphate + stearoyl-CoA => ATP + CoA + stearate | peroxisome | 6.2.1.3 | FAA2 | -
fatty-acid--CoA ligase (octadecanoate), peroxisome | ATP + CoA + stearate => AMP + diphosphate + stearoyl-CoA | peroxisome | 6.2.1.3 | FAA2 | -
acetyl-CoA C-acyltransferase (icosanoyl-CoA) | CoA + 3-oxodocosanoyl-CoA => acetyl-CoA + icosanoyl-CoA | peroxisome | 2.3.1.16 | POT1 | -
acyl-CoA oxidase (icosanoyl-CoA) | oxygen + icosanoyl-CoA => hydrogen peroxide + trans-icos-2-enoyl-CoA | peroxisome | 1.3.3.6 | POX1 | -
acetyl-CoA C-acyltransferase (docosanoyl-CoA) | CoA + 3-oxotetracosanoyl-CoA => acetyl-CoA + docosanoyl-CoA | peroxisome | 2.3.1.16 | POT1 | -
acyl-CoA oxidase (docosanoyl-CoA) | oxygen + docosanoyl-CoA => hydrogen peroxide + trans-docos-2-enoyl-CoA | peroxisome | 1.3.3.6 | POX1 | -
acetyl-CoA C-acyltransferase (cis-tetradec-7-enoyl-CoA) | CoA + 3-oxo-cis-hexadec-9-enoyl-CoA => acetyl-CoA + cis-tetradec-7-enoyl-CoA | peroxisome | 2.3.1.16 | POT1 | -
acyl-CoA oxidase (cis-tetradec-7-enoyl-CoA) | oxygen + cis-tetradec-7-enoyl-CoA => hydrogen peroxide + trans-2,cis-7-tetradecadienoyl-CoA | peroxisome | 1.3.3.6 | POX1 | -
acetyl-CoA C-acyltransferase (cis-dodec-5-enoyl-CoA) | CoA + 3-oxo-cis-tetradec-7-enoyl-CoA => acetyl-CoA + cis-dodec-5-enoyl-CoA | peroxisome | 2.3.1.16 | POT1 | -
acyl-CoA oxidase (cis-dodec-5-enoyl-CoA) | oxygen + cis-dodec-5-enoyl-CoA => hydrogen peroxide + trans-2,cis-5-dodecadienoyl-CoA | peroxisome | 1.3.3.6 | POX1 | -
delta3,delta2-enoyl-CoA isomerase (trans-2,cis-5-dodecadienoyl-CoA) | trans-2,cis-5-dodecadienoyl-CoA => trans-3,cis-5-dodecadienoyl-CoA | peroxisome | 5.3.3.8 | ECI1 | -
acetyl-CoA C-acyltransferase (cis-dec-3-enoyl-CoA) | CoA + 3-oxo-cis-dodec-5-enoyl-CoA => acetyl-CoA + cis-dec-3-enoyl-CoA | peroxisome | 2.3.1.16 | POT1 | -
delta3,delta2-enoyl-CoA isomerase (cis-dec-3-enoyl-CoA) | cis-dec-3-enoyl-CoA => trans-dec-2-enoyl-CoA | peroxisome | 5.3.3.8 | ECI1 | -
acetyl-CoA C-acyltransferase (cis-hexadec-7-enoyl-CoA) | CoA + 3-oxo-cis-octadec-9-enoyl-CoA => acetyl-CoA + cis-hexadec-7-enoyl-CoA | peroxisome | 2.3.1.16 | POT1 | -
acyl-CoA oxidase (cis-hexadec-7-enoyl-CoA) | oxygen + cis-hexadec-7-enoyl-CoA => hydrogen peroxide + trans-2,cis-7-hexadecadienoyl-CoA | peroxisome | 1.3.3.6 | POX1 | -
acetyl-CoA C-acyltransferase (cis-tetradec-5-enoyl-CoA) | CoA + 3-oxo-cis-hexadec-7-enoyl-CoA => acetyl-CoA + cis-tetradec-5-enoyl-CoA | peroxisome | 2.3.1.16 | POT1 | -
acyl-CoA oxidase (cis-tetradec-5-enoyl-CoA) | oxygen + cis-tetradec-5-enoyl-CoA => hydrogen peroxide + trans-2,cis-5-tetradecadienoyl-CoA | peroxisome | 1.3.3.6 | POX1 | -
delta3,delta2-enoyl-CoA isomerase (trans-2,cis-5-tetradecadienoyl-CoA) | trans-2,cis-5-tetradecadienoyl-CoA => trans-3,cis-5-tetradecadienoyl-CoA | peroxisome | 5.3.3.8 | ECI1 | -
acetyl-CoA C-acyltransferase (cis-dodec-3-enoyl-CoA) | CoA + 3-oxo-cis-tetradec-5-enoyl-CoA => acetyl-CoA + cis-dodec-3-enoyl-CoA | peroxisome | 2.3.1.16 | POT1 | -
delta3,delta2-enoyl-CoA isomerase (cis-dodec-3-enoyl-CoA) | cis-dodec-3-enoyl-CoA => trans-dodec-2-enoyl-CoA | peroxisome | 5.3.3.8 | ECI1 | -
delta3,delta2-enoyl-CoA isomerase (trans-dodec-3-enoyl-CoA) | trans-dodec-3-enoyl-CoA => trans-dodec-2-enoyl-CoA | peroxisome | 5.3.3.8 | ECI1 | -
delta3,delta2-enoyl-CoA isomerase (trans-tetradec-3-enoyl-CoA) | trans-tetradec-3-enoyl-CoA => trans-tetradec-2-enoyl-CoA | peroxisome | 5.3.3.8 | ECI1 | -
aldehyde dehydrogenase (2-methylbutanol, NAD) (No1) | 2-methylbutanal + H+ + NADH + 8.0515e-06 prot_C5E209 => 2-methylbutanol + NAD | cytoplasm | - | SFA1 | -
aldehyde dehydrogenase (2-phenylethanol, NAD) (No1) | H+ + NADH + phenylacetaldehyde + 8.0515e-06 prot_C5E209 => 2-phenylethanol + NAD | cytoplasm | - | SFA1 | -
aldehyde dehydrogenase (isoamyl alcohol, NAD) (No1) | 3-methylbutanal + H+ + NADH + 8.0515e-06 prot_C5E209 => isoamylol + NAD | cytoplasm | - | SFA1 | -
aldehyde dehydrogenase (isobutyl alcohol, NAD) (No1) | H+ + isobutyraldehyde + NADH + 8.0515e-06 prot_C5E209 => isobutanol + NAD | cytoplasm | - | SFA1 | -
aldehyde dehydrogenase (tryptophol, NAD) (No1) | H+ + indol-3-ylacetaldehyde + NADH + 8.0515e-06 prot_C5E209 => NAD + tryptophol | cytoplasm | - | SFA1 | -
formaldehyde dehydrogenase (No1) | formaldehyde + glutathione + NAD + 0.0010404 prot_C5E209 => H+ + NADH + S-formylglutathione | cytoplasm | - | SFA1 | -
acetyl-CoA C-acetyltransferase | 2 acetyl-CoA => acetoacetyl-CoA + CoA | cytoplasm | 2.3.1.9 | ERG10 | -
acetyl-CoA C-acetyltransferase (reversible) | acetoacetyl-CoA + CoA => 2 acetyl-CoA | cytoplasm | 2.3.1.9 | ERG10 | -
acetyl-CoA C-acetyltransferase | 2 acetyl-CoA => acetoacetyl-CoA + CoA | mitochondrion | 2.3.1.9 | ERG10 | -
acetyl-CoA C-acetyltransferase (reversible) | acetoacetyl-CoA + CoA => 2 acetyl-CoA | mitochondrion | 2.3.1.9 | ERG10 | -
alcohol dehydrogenase (ethanol to acetaldehyde) | ethanol + NAD => acetaldehyde + H+ + NADH | cytoplasm | 1.1.1.1 | ADH2 | -
alcohol dehydrogenase, (acetaldehyde to ethanol) | acetaldehyde + H+ + NADH => ethanol + NAD | cytoplasm | 1.1.1.1 | ADH5 or ADH1 | -
fatty-acid--CoA ligase (dodecanoate), ER membrane | CoA + ATP + laurate => lauroyl-CoA + AMP + diphosphate | endoplasmic reticulum membrane | 6.2.1.3 | FAA1 | -
fatty-acid--CoA ligase (dodecanoate), ER membrane (reversible) | lauroyl-CoA + AMP + diphosphate => CoA + ATP + laurate | endoplasmic reticulum membrane | 6.2.1.3 | FAA1 | -
fatty-acid--CoA ligase (tetradecanoate), ER membrane | CoA + ATP + myristate => myristoyl-CoA + AMP + diphosphate | endoplasmic reticulum membrane | 6.2.1.3 | FAA4 or FAA1 | -
fatty-acid--CoA ligase (tetradecanoate), ER membrane (reversible) | myristoyl-CoA + AMP + diphosphate => CoA + ATP + myristate | endoplasmic reticulum membrane | 6.2.1.3 | FAA4 or FAA1 | -
fatty-acid--CoA ligase (hexadecanoate), ER membrane | CoA + ATP + palmitate => palmitoyl-CoA + AMP + diphosphate | endoplasmic reticulum membrane | 6.2.1.3 | FAA4 or FAA1 | -
fatty-acid--CoA ligase (hexadecanoate), ER membrane (reversible) | palmitoyl-CoA + AMP + diphosphate => CoA + ATP + palmitate | endoplasmic reticulum membrane | 6.2.1.3 | FAA4 or FAA1 | -
fatty-acid--CoA ligase (hexadecenoate), ER membrane | CoA + ATP + palmitoleate => palmitoleoyl-CoA(4-) + AMP + diphosphate | endoplasmic reticulum membrane | 6.2.1.3 | FAA4 or FAA1 | -
fatty-acid--CoA ligase (hexadecenoate), ER membrane (reversible) | palmitoleoyl-CoA(4-) + AMP + diphosphate => CoA + ATP + palmitoleate | endoplasmic reticulum membrane | 6.2.1.3 | FAA4 or FAA1 | -
fatty-acid--CoA ligase (octadecanoate), ER membrane | CoA + ATP + stearate => stearoyl-CoA + AMP + diphosphate | endoplasmic reticulum membrane | 6.2.1.3 | FAA4 or FAA1 | -
fatty-acid--CoA ligase (octadecanoate), ER membrane (reversible) | stearoyl-CoA + AMP + diphosphate => CoA + ATP + stearate | endoplasmic reticulum membrane | 6.2.1.3 | FAA4 or FAA1 | -
fatty-acid--CoA ligase (octadecenoate), ER membrane | CoA + ATP + oleate => oleoyl-CoA + AMP + diphosphate | endoplasmic reticulum membrane | 6.2.1.3 | FAA4 or FAA1 | -
fatty-acid--CoA ligase (octadecenoate), ER membrane (reversible) | oleoyl-CoA + AMP + diphosphate => CoA + ATP + oleate | endoplasmic reticulum membrane | 6.2.1.3 | FAA4 or FAA1 | -
fatty-acid--CoA ligase (dodecanoate), lipid particle | CoA + ATP + laurate => diphosphate + AMP + lauroyl-CoA | lipid particle | 6.2.1.3 | FAA1 | -
fatty-acid--CoA ligase (dodecanoate), lipid particle (reversible) | diphosphate + AMP + lauroyl-CoA => CoA + ATP + laurate | lipid particle | 6.2.1.3 | FAA1 | -
fatty-acid--CoA ligase (tetradecanoate), lipid particle | CoA + ATP + myristate => diphosphate + AMP + myristoyl-CoA | lipid particle | 6.2.1.3 | FAA4 or FAA1 | -
fatty-acid--CoA ligase (tetradecanoate), lipid particle (reversible) | diphosphate + AMP + myristoyl-CoA => CoA + ATP + myristate | lipid particle | 6.2.1.3 | FAA4 or FAA1 | -
fatty-acid--CoA ligase (hexadecanoate), lipid particle | CoA + ATP + palmitate => diphosphate + AMP + palmitoyl-CoA | lipid particle | 6.2.1.3 | FAA4 or FAA1 | -
fatty-acid--CoA ligase (hexadecanoate), lipid particle (reversible) | diphosphate + AMP + palmitoyl-CoA => CoA + ATP + palmitate | lipid particle | 6.2.1.3 | FAA4 or FAA1 | -
fatty-acid--CoA ligase (hexadecenoate), lipid particle | CoA + ATP + palmitoleate => diphosphate + AMP + palmitoleoyl-CoA(4-) | lipid particle | 6.2.1.3 | FAA4 or FAA1 | -
fatty-acid--CoA ligase (hexadecenoate), lipid particle (reversible) | diphosphate + AMP + palmitoleoyl-CoA(4-) => CoA + ATP + palmitoleate | lipid particle | 6.2.1.3 | FAA4 or FAA1 | -
fatty-acid--CoA ligase (octadecanoate), lipid particle | CoA + ATP + stearate => diphosphate + AMP + stearoyl-CoA | lipid particle | 6.2.1.3 | FAA4 or FAA1 | -
fatty-acid--CoA ligase (octadecanoate), lipid particle (reversible) | diphosphate + AMP + stearoyl-CoA => CoA + ATP + stearate | lipid particle | 6.2.1.3 | FAA4 or FAA1 | -
fatty-acid--CoA ligase (octadecenoate), lipid particle | CoA + ATP + oleate => diphosphate + AMP + oleoyl-CoA | lipid particle | 6.2.1.3 | FAA4 or FAA1 | -
fatty-acid--CoA ligase (octadecenoate), lipid particle (reversible) | diphosphate + AMP + oleoyl-CoA => CoA + ATP + oleate | lipid particle | 6.2.1.3 | FAA4 or FAA1 | -
fatty-acid--CoA ligase (hexadecenoate), peroxisome | ATP + CoA + palmitoleate => AMP + diphosphate + palmitoleoyl-CoA(4-) | peroxisome | 6.2.1.3 | FAA2 | -
acyl-CoA oxidase (palmitoleoyl-CoA) | oxygen + palmitoleoyl-CoA(4-) => hydrogen peroxide + trans-2,cis-9-hexadecadienoyl-CoA | peroxisome | 1.3.3.6 | POX1 | -
fatty-acid--CoA ligase (hexadecenoate), peroxisome (reversible) | AMP + diphosphate + palmitoleoyl-CoA(4-) => ATP + CoA + palmitoleate | peroxisome | 6.2.1.3 | FAA2 | -
fatty-acid--CoA ligase (octadecenoate), peroxisome | ATP + CoA + oleate => AMP + diphosphate + oleoyl-CoA | peroxisome | 6.2.1.3 | FAA2 | -
acyl-CoA oxidase (oleoyl-CoA) | oleoyl-CoA + oxygen => hydrogen peroxide + trans-2,cis-9-octadecadienoyl-CoA | peroxisome | 1.3.3.6 | POX1 | -
fatty-acid--CoA ligase (octadecenoate), peroxisome (reversible) | AMP + diphosphate + oleoyl-CoA => ATP + CoA + oleate | peroxisome | 6.2.1.3 | FAA2 | -
fatty-acid--CoA ligase (arachidate), cell envelope | ATP + CoA + arachidate => AMP + diphosphate + icosanoyl-CoA | cell envelope | 6.2.1.3 | FAA3 | -
fatty-acid--CoA ligase (arachidate), cell envelope (reversible) | AMP + diphosphate + icosanoyl-CoA => ATP + CoA + arachidate | cell envelope | 6.2.1.3 | FAA3 | -
fatty-acid--CoA ligase (behenate), cell envelope | ATP + CoA + behenate => AMP + diphosphate + docosanoyl-CoA | cell envelope | 6.2.1.3 | FAA3 | -
fatty-acid--CoA ligase (behenate), cell envelope (reversible) | AMP + diphosphate + docosanoyl-CoA => ATP + CoA + behenate | cell envelope | 6.2.1.3 | FAA3 | -
fatty-acid--CoA ligase (lignoceric acid), cell envelope | ATP + CoA + lignoceric acid => AMP + diphosphate + tetracosanoyl-CoA | cell envelope | 6.2.1.3 | FAA3 | -
fatty-acid--CoA ligase (lignoceric acid), cell envelope (reversible) | AMP + diphosphate + tetracosanoyl-CoA => ATP + CoA + lignoceric acid | cell envelope | 6.2.1.3 | FAA3 | -
fatty-acid--CoA ligase (cerotic acid), cell envelope | ATP + CoA + cerotic acid => AMP + diphosphate + hexacosanoyl-CoA | cell envelope | 6.2.1.3 | FAA3 | -
fatty-acid--CoA ligase (cerotic acid), cell envelope (reversible) | AMP + diphosphate + hexacosanoyl-CoA => ATP + CoA + cerotic acid | cell envelope | 6.2.1.3 | FAA3 | -